Phosphatidylcholine biosynthesis in Fusarium oligoseptatum

Class: Phospholipid metabolism. Proteins placed by automatic annotation (unreviewed entries).

Member: phosphatidylethanolamine N-methyltransferase (EC 2.1.1.17). Genes: CEP52_014687 (A0A428SJY8)
  a 1,2-diacyl-sn-glycero-3-phosphoethanolamine + S-adenosyl-L-methionine = a 1,2-diacyl-sn-glycero-3-phospho-N-methylethanolamine + S-adenosyl-L-homocysteine + H(+) [RHEA:11164]
Member: phosphatidyl-N-methylethanolamine N-methyltransferase (EC 2.1.1.71). Genes: CEP52_015805 (A0A428S9I5)
  a 1,2-diacyl-sn-glycero-3-phospho-N,N-dimethylethanolamine + S-adenosyl-L-methionine = a 1,2-diacyl-sn-glycero-3-phosphocholine + S-adenosyl-L-homocysteine + H(+) [RHEA:32739]
  a 1,2-diacyl-sn-glycero-3-phospho-N-methylethanolamine + S-adenosyl-L-methionine = a 1,2-diacyl-sn-glycero-3-phospho-N,N-dimethylethanolamine + S-adenosyl-L-homocysteine + H(+) [RHEA:32735]
Other members. Genes: CEP52_011192 (A0A428T4I3)
